One subsystem of EMBL GEMs Heliobacterium modesticaldum Ice1 Ice1 ATCC 51547, a genome-scale metabolic model of Heliobacterium modesticaldum Ice1 Ice1 ATCC 51547: 14 reactions and 12 genes.
The model file names no subsystems; reactions are grouped by the subsystem or pathway that their identifiers have in BiGG, VMH, KEGG or MetaCyc, so a group may be only a fragment of its pathway.

- Acetyl-CoA + L-Homoserine <-> CoA + O Acetyl L homoserine in the cytosol. Homoserine O trans acetylase (EC 2.3.1.31), encoded by WP_012281269.1 or WP_012281270.1 or WP_049754081.1.
- Hydrogen sulfide + O Acetyl L homoserine -> Acetate + H+ + L-Homocysteine in the cytosol. O acetylhomoserine  thiol  lyase (EC 2.5.1.49), encoded by WP_012281270.1 or WP_012282805.1.
- S-Adenosyl-L-homocysteine + H2O <-> Adenosine + L-Homocysteine in the cytosol. Adenosylhomocysteinase (EC 3.3.1.1), encoded by WP_049754259.1.
- 5-Methyltetrahydrofolate + L-Homocysteine -> H+ + L-Methionine + 5,6,7,8-Tetrahydrofolate in the cytosol. Methionine synthase (EC 2.1.1.13), encoded by WP_012282796.1 or WP_012283542.1 or WP_012283543.1 or WP_083765179.1.
- ATP + H2O + L-Methionine -> S-Adenosyl-L-methionine + Phosphate + Diphosphate in the cytosol. Methionine adenosyltransferase (EC 2.5.1.6), encoded by WP_012283187.1.
- S-Adenosyl-L-methionine + Cytosine <-> S-Adenosyl-L-homocysteine + H+ + 5-Methylcytosine in the cytosol. Cytosine 5 methyltransferase (EC 2.1.1.37), no gene assigned.
- H2O + L-Methionine -> 2-Oxobutanoate + Ammonium + Methanethiol in the cytosol. Methionine g lyase (EC 4.4.1.11), encoded by WP_012283603.1.
- L-Cysteine + O Acetyl L homoserine -> Acetate + L-Cystathionine + H+ in the cytosol. Metb1 (EC 2.5.1.48), encoded by WP_012282805.1.
- L-Cystathionine + H2O -> 2-Oxobutanoate + L-Cysteine + Ammonium in the cytosol. Cystathionine g lyase (EC 4.4.1.1), encoded by WP_012282805.1.
- L-Cysteine + O-Succinyl-L-homoserine -> L-Cystathionine + H+ + Succinate in the cytosol. O-succinylhomoserine lyase (L-cysteine) (EC 2.5.1.48), encoded by WP_012281270.1 or WP_012282805.1.
- L-Cystathionine + H2O -> L-Homocysteine + Ammonium + Pyruvate in the cytosol. Cystathionine b-lyase (EC 4.4.1.8), encoded by WP_012282805.1 or WP_012282806.1.
- L-Homoserine + Succinyl-CoA -> CoA + O-Succinyl-L-homoserine in the cytosol. Homoserine O-succinyltransferase (EC 2.3.1.46), no gene assigned.
- Hydrogen sulfide + O-Succinyl-L-homoserine -> H+ + L-Homocysteine + Succinate in the cytosol. O-succinylhomoserine lyase (H2S) (EC 2.5.1.48), encoded by WP_012281270.1 or WP_012282805.1.
- H2O + O-Succinyl-L-homoserine -> 2-Oxobutanoate + H+ + Ammonium + Succinate in the cytosol. O succinylhomoserine lyase  elimination   reversible (EC 4.2.99.9), encoded by WP_012282805.1.

Subsystem: Methionine Metabolism